A KEGG organism pathway
Organism: Streptomyces roseicoloratus (Prokaryotes > Bacteria > Actinomycetota > Streptomyces)
The steps and any description are KEGG's general ones. This genome's genes are matched to them by orthology.

Reactions:
  Homogentisate => 4-Maleylacetoacetate. Homogentisate + Oxygen <=> 4-Maleylacetoacetate (R02519, EC 1.13.11.5). Catalysed by homogentisate 1,2-dioxygenase: hmgA (RGF97_27460).
  4-Fumarylacetoacetate => Fumarate + Acetoacetate. Acetoacetate + Fumarate <=> 4-Fumarylacetoacetate + H2O (R01364, EC 3.7.1.2). Catalysed by fumarylacetoacetase: fahA (RGF97_13120).
  Acrylamide => Acrylic acid. Acrylic acid + Ammonia <=> Acrylamide + H2O (R05551, EC 3.5.1.4). Catalysed by amidase: RGF97_30855.
  2-Phenylacetamide => Phenylacetic acid. 2-Phenylacetamide + H2O <=> Phenylacetic acid + Ammonia (R02540, EC 3.5.1.4). Catalysed by amidase: RGF97_30855.

The pathway described above: Styrene degradation - Streptomyces roseicoloratus
KEGG pathway sroc00643
Class: Metabolism > Xenobiotics biodegradation and metabolism
